Isopentenyl diphosphate biosynthesis via DXP pathway in Vibrio casei

Class: Isoprenoid biosynthesis. Proteins placed by automatic annotation (unreviewed entries).

Sub-pathway: isopentenyl diphosphate from 1-deoxy-D-xylulose 5-phosphate
Step 1 of 6: 1-deoxy-D-xylulose-5-phosphate reductoisomerase (EC 1.1.1.267). Genes: dxr (CIK83_03720, A0A368LLW4)
  2-C-methyl-D-erythritol 4-phosphate + NADP(+) = 1-deoxy-D-xylulose 5-phosphate + NADPH + H(+) [RHEA:13717]
Step 2 of 6: 2-C-methyl-D-erythritol 4-phosphate cytidylyltransferase (EC 2.7.7.60). Genes: ispD (CIK83_03165, A0A368LMF3)
  2-C-methyl-D-erythritol 4-phosphate + CTP + H(+) = 4-CDP-2-C-methyl-D-erythritol + diphosphate [RHEA:13429]
Step 3 of 6: 4-(cytidine 5'-diphospho)-2-C-methyl-D-erythritol kinase (EC 2.7.1.148). Genes: ispE (CIK83_08715, A0A368LPD3)
  4-CDP-2-C-methyl-D-erythritol + ATP = 4-CDP-2-C-methyl-D-erythritol 2-phosphate + ADP + H(+) [RHEA:18437]
Step 4 of 6: 2-C-methyl-D-erythritol 2,4-cyclodiphosphate synthase (EC 4.6.1.12). Genes: ispF (CIK83_03170, A0A368LLC2)
  4-CDP-2-C-methyl-D-erythritol 2-phosphate = 2-C-methyl-D-erythritol 2,4-cyclic diphosphate + CMP [RHEA:23864]
Step 5 of 6: (E)-4-hydroxy-3-methylbut-2-enyl-diphosphate synthase (flavodoxin) (EC 1.17.7.3). Genes: ispG (CIK83_02980, A0A368LLF0)
  (2E)-4-hydroxy-3-methylbut-2-enyl diphosphate + oxidized [flavodoxin] + H2O + 2 H(+) = 2-C-methyl-D-erythritol 2,4-cyclic diphosphate + reduced [flavodoxin] [RHEA:43604]
Step 6 of 6: 4-hydroxy-3-methylbut-2-enyl diphosphate reductase (EC 1.17.7.4). Genes: ispH (CIK83_02625, A0A368LL95)
  dimethylallyl diphosphate + 2 oxidized [2Fe-2S]-[ferredoxin] + H2O = (2E)-4-hydroxy-3-methylbut-2-enyl diphosphate + 2 reduced [2Fe-2S]-[ferredoxin] + 2 H(+) [RHEA:24825]
  isopentenyl diphosphate + 2 oxidized [2Fe-2S]-[ferredoxin] + H2O = (2E)-4-hydroxy-3-methylbut-2-enyl diphosphate + 2 reduced [2Fe-2S]-[ferredoxin] + 2 H(+) [RHEA:24488]
